Calvin cycle in Roseobacter litoralis Och 149

Class: Carbohydrate biosynthesis. Proteins placed by automatic annotation (unreviewed entries).

Other members. Genes: RLO149_c000110 (F7ZD37)
